Organism: Calamus simplicifolius
Source: MapMan bin assignment (PLAZA 5.0)

Genes assigned to this bin (2):
- CALSI_Maker00032226
- CALSI_Maker00007409

MapMan bin: Protein translocation > chloroplast > outer envelope TOC translocation system > regulatory factor (Toc12)
Identifier: 23.1.2.5
Parent bin: Protein translocation > chloroplast > outer envelope TOC translocation system
